MapMan bin: Vesicle trafficking > endocytic trafficking > ESCRT-mediated sorting > ESCRT-I complex
Species: Triticum dicoccoides
Database: MapMan bin assignment (PLAZA 5.0)
Identifier: 22.4.1.1
Parent bin: Vesicle trafficking > endocytic trafficking > ESCRT-mediated sorting
Child terms with annotated genes: Vesicle trafficking > endocytic trafficking > ESCRT-mediated sorting > ESCRT-I complex > component VPS28 (2); Vesicle trafficking > endocytic trafficking > ESCRT-mediated sorting > ESCRT-I complex > component VPS37 (2); Vesicle trafficking > endocytic trafficking > ESCRT-mediated sorting > ESCRT-I complex > auxiliary VPS23-interacting component SH3P2 (4)

Vesicle trafficking > endocytic trafficking > ESCRT-mediated sorting > ESCRT-I complex > component VPS28 (2):
TRIDC3AG046210 TRIDC3BG052540

Vesicle trafficking > endocytic trafficking > ESCRT-mediated sorting > ESCRT-I complex > component VPS37 (2):
- LOC119284493 (vacuolar protein-sorting-associated protein 37 homolog 1-like)
- LOC119291697 (vacuolar protein-sorting-associated protein 37 homolog 1-like)

Vesicle trafficking > endocytic trafficking > ESCRT-mediated sorting > ESCRT-I complex > auxiliary VPS23-interacting component SH3P2 (4):
- LOC119271448 (SH3 domain-containing protein 2-like)
- LOC119336781 (SH3 domain-containing protein 2-like)
- LOC119355913 (SH3 domain-containing protein 2-like)
- LOC119365053 (SH3 domain-containing protein 2-like)
